Organism: Musa acuminata
Source: MapMan bin assignment (PLAZA 5.0)

Genes assigned to this bin (5):
Ma06_g25380, Ma07_g02530, Ma07_g23240, Ma11_g11150, Ma11_g12270

MapMan bin: RNA processing > organelle machinery > RNA modification > C-to-U RNA editing > RNA editing factor (OZ)
Identifier: 16.11.3.3.3
Parent bin: RNA processing > organelle machinery > RNA modification > C-to-U RNA editing
